Organism: Solanum tuberosum
Source: MapMan bin assignment (Mercator4 v7, UniTato)

Genes assigned to this bin (2):
- Soltu.DM.12G016740
- Soltu.DM.09G006340

MapMan bin: RNA processing > mRNA modification > RNA 5'-end processing > RNA-dependent RNase P complex > component *(POP4/RPP29)
Identifier: 15.4.1.2.4
Parent bin: RNA processing > mRNA modification > RNA 5'-end processing > RNA-dependent RNase P complex
